EMBL GEMs Legionella nautarum ATCC 49506: Tyrosine, Tryptophan, and Phenylalanine Metabolism
Organism: Legionella nautarum ATCC 49506
19 reactions and 23 genes.
The model file names no subsystems; reactions are grouped by the subsystem or pathway that their identifiers have in BiGG, VMH, KEGG or MetaCyc, so a group may be only a fragment of its pathway.

1. 3-deoxy-D-arabino-heptulosonate 7-phosphate synthetase, EC 2.5.1.54
   D-Erythrose 4-phosphate + H2O + Phosphoenolpyruvate -> 2-Dehydro-3-deoxy-D-arabino-heptonate 7-phosphate + Phosphate  (cytosol)
   Genes: WP_058503613.1 or WP_058505467.1 or WP_058505694.1

2. 3-dehydroquinate synthase, EC 4.2.3.4
   2-Dehydro-3-deoxy-D-arabino-heptonate 7-phosphate -> 3-Dehydroquinate + Phosphate  (cytosol)
   Genes: WP_058503176.1 or WP_058505466.1

3. 3-dehydroquinate dehydratase, irreversible, EC 4.2.1.10
   3-Dehydroquinate -> 3-Dehydroshikimate + H2O  (cytosol)
   Genes: WP_058503492.1

4. Shikimate dehydrogenase, EC 1.1.1.282
   3-Dehydroshikimate + H+ + NADPH <-> NADP+ + Shikimate  (cytosol)
   Genes: WP_058505700.1

5. Shikimate kinase, EC 2.7.1.71
   ATP + Shikimate -> ADP + H+ + Shikimate 5-phosphate  (cytosol)
   Genes: WP_058503177.1 or WP_058504890.1 or WP_058505466.1

6. 3-phosphoshikimate 1-carboxyvinyltransferase, EC 2.5.1.19
   Phosphoenolpyruvate + Shikimate 5-phosphate <-> 5-O-(1-Carboxyvinyl)-3-phosphoshikimate + Phosphate  (cytosol)
   Genes: WP_058504219.1

7. Chorismate synthase, EC 4.2.3.5
   5-O-(1-Carboxyvinyl)-3-phosphoshikimate -> Chorismate + Phosphate  (cytosol)
   Genes: WP_058505605.1

8. Anthranilate synthase, EC 4.1.3.27
   Chorismate + L-Glutamine -> Anthranilate + L-Glutamate + H+ + Pyruvate  (cytosol)
   Genes: WP_058504121.1 or (WP_058503129.1 and WP_058504121.1)

9. Anthranilate phosphoribosyltransferase, EC 2.4.2.18
   Anthranilate + 5-Phospho-alpha-D-ribose 1-diphosphate -> Diphosphate + N-(5-Phospho-D-ribosyl)anthranilate  (cytosol)
   Genes: WP_058503130.1 or WP_058504121.1

10. Phosphoribosylanthranilate isomerase (irreversible), EC 5.3.1.24
   N-(5-Phospho-D-ribosyl)anthranilate -> 1-(2-Carboxyphenylamino)-1-deoxy-D-ribulose 5-phosphate  (cytosol)
   Genes: WP_058504185.1

11. Indole-3-glycerol-phosphate synthase, EC 4.1.1.48
   1-(2-Carboxyphenylamino)-1-deoxy-D-ribulose 5-phosphate + H+ -> C'-(3-Indolyl)-glycerol 3-phosphate + CO2 + H2O  (cytosol)
   Genes: WP_058503131.1

12. Tryptophan synthase (indoleglycerol phosphate), EC 4.2.1.20
   C'-(3-Indolyl)-glycerol 3-phosphate + L-Serine -> Glyceraldehyde 3-phosphate + H2O + L-Tryptophan  (cytosol)
   Genes: WP_058504186.1 and WP_058504187.1

13. Tryptophan synthase (indoleglycerol phosphate), EC 4.2.1.20
   C'-(3-Indolyl)-glycerol 3-phosphate -> Glyceraldehyde 3-phosphate + Indole  (cytosol)
   Genes: WP_058504187.1

14. Tryptophan synthase (indole), EC 4.2.1.20
   Indole + L-Serine -> H2O + L-Tryptophan  (cytosol)
   Genes: WP_058504186.1

15. Phenylalanine transaminase, EC 2.6.1.9
   2-Oxoglutarate + L-Phenylalanine <-> L-Glutamate + Phenylpyruvate  (cytosol)
   Genes: WP_058503846.1 or WP_058504527.1 or WP_058504982.1

16. Tyrosine transaminase, EC 2.6.1.1, 2.6.1.5, 2.6.1.57
   2-Oxoglutarate + L-Tyrosine <-> 3-(4-Hydroxyphenyl)pyruvate + L-Glutamate  (cytosol)
   Genes: WP_058503846.1 or WP_058504527.1

17. Chorismate mutase, EC 5.4.99.5
   Chorismate -> Prephenate  (cytosol)
   Genes: WP_058505470.1 or WP_058505509.1

18. Prephenate dehydrogenase, EC 1.3.1.12
   NAD+ + Prephenate -> 3-(4-Hydroxyphenyl)pyruvate + CO2 + NADH  (cytosol)
   Genes: WP_058504219.1 or WP_058505470.1

19. Prephenate dehydratase, EC 4.2.1.91
   H+ + Prephenate -> CO2 + H2O + Phenylpyruvate  (cytosol)
   Genes: WP_058505509.1